L-isoleucine biosynthesis in Yoonia vestfoldensis SKA53

Class: Amino-acid biosynthesis. Proteins placed by automatic annotation (unreviewed entries).

Sub-pathway: 2-oxobutanoate from L-threonine
Step 1 of 1: L-serine ammonia-lyase (EC 4.3.1.17). Genes: SKA53_00569 (A3V882)
  L-serine = pyruvate + NH4(+) [RHEA:19169]

Sub-pathway: 2-oxobutanoate from pyruvate
Step 1 of 3: (R)-citramalate synthase (EC 2.3.3.21). Genes: SKA53_03136 (A3V4F0)
  pyruvate + acetyl-CoA + H2O = (3R)-citramalate + CoA + H(+) [RHEA:19045]

Sub-pathway: L-isoleucine from 2-oxobutanoate
Step 1 of 4: acetolactate synthase (EC 2.2.1.6). Genes: SKA53_05563 (A3V6K6), SKA53_05568 (A3V6K7)
  2 pyruvate + H(+) = (2S)-2-acetolactate + CO2 [RHEA:25249]
Step 2 of 4: ketol-acid reductoisomerase (NADP(+)) (EC 1.1.1.86); ketol-acid reductoisomerase [NAD(P)(+)] (EC 1.1.1.383). Genes: ilvC (SKA53_07047, A3V842)
  (2R)-2,3-dihydroxy-3-methylbutanoate + NADP(+) = (2S)-2-acetolactate + NADPH + H(+) [RHEA:22068]
  (2R,3R)-2,3-dihydroxy-3-methylpentanoate + NADP(+) = (S)-2-ethyl-2-hydroxy-3-oxobutanoate + NADPH + H(+) [RHEA:13493]
Step 3 of 4: dihydroxy-acid dehydratase (EC 4.2.1.9). Genes: ilvD (SKA53_13851, A3V4R8)
  (2R)-2,3-dihydroxy-3-methylbutanoate = 3-methyl-2-oxobutanoate + H2O [RHEA:24809]
  (2R,3R)-2,3-dihydroxy-3-methylpentanoate = (S)-3-methyl-2-oxopentanoate + H2O [RHEA:27694]
Step 4 of 4: branched-chain-amino-acid transaminase (EC 2.6.1.42). Genes: ilvE (SKA53_10784, A3V1P8)
  L-valine + 2-oxoglutarate = 3-methyl-2-oxobutanoate + L-glutamate [RHEA:24813]
  L-isoleucine + 2-oxoglutarate = (S)-3-methyl-2-oxopentanoate + L-glutamate [RHEA:24801]
  L-leucine + 2-oxoglutarate = 4-methyl-2-oxopentanoate + L-glutamate [RHEA:18321]
